Regulon: OB02G22950 targets
Species: Oryza brachyantha
Database: PlantRegMap
Method: promoter motif matches that lie in conserved elements or pass the FunTFBS conservation filter

Targets with a functional binding site (FunTFBS) (16):
OB01G15180, OB10G17530, OB05G26970, OB05G22720, OB06G32840, OB10G16180, OB06G23350, OB08G24150, OB03G20110, OB07G32040, OB03G45160, OB02G26120, OB06G23160, OB04G30500, OB04G34130, OB04G36490

Targets with a motif in a conserved element (52):
OB08G17390 OB06G33900 OB12G20600 OB09G19630 OB02G27250 OB09G21080 OB06G27780 OB02G40950 OB11G16000 OB03G29810 OB01G38370 OB07G27670 OB02G14060 EPlOBRG00000000848 OB01G42410 OB05G13420 OB04G18980 OB02G18390 OB03G23580 OB04G37340 OB07G25700 OB07G13300 OB02G17780 EPlOBRG00000002015 OB02G40260
OB05G18560 OB07G18380 OB10G27010 OB06G33530 OB01G48480 OB01G37400 OB07G15180 OB11G13400 OB01G39620 OB08G16520 OB09G16920 EPlOBRG00000001875 OB02G14070 OB09G21070 OB02G43660 OB02G28230 OB03G25660 OB01G11220 OB08G17120 OB08G20490 OB02G38710 OB07G28720 OB04G23440 OB04G30880 OB01G12150
OB02G44250 OB01G31450
